Threonine and Lysine Metabolism in Thiorhodospira sibirica ATCC 700588
Subsystem of EMBL GEMs Thiorhodospira sibirica ATCC 700588, a genome-scale metabolic model of Thiorhodospira sibirica ATCC 700588. It holds 11 reactions and 10 genes.
The model file names no subsystems; reactions are grouped by the subsystem or pathway that their identifiers have in BiGG, VMH, KEGG or MetaCyc, so a group may be only a fragment of its pathway.

1. Aspartate-semialdehyde dehydrogenase, EC 1.2.1.11
   L-Aspartate 4-semialdehyde + Nicotinamide adenine dinucleotide phosphate + Phosphate ⇌ 4-Phospho-L-aspartate + H+ + Nicotinamide adenine dinucleotide phosphate - reduced  (cytosol)
   Genes: WP_006788089.1

2. Aspartate kinase, EC 2.7.2.4
   L-Aspartate + ATP ⇌ 4-Phospho-L-aspartate + ADP  (cytosol)
   Genes: WP_006786386.1

3. L-allo-threonine dehydrogenase, EC 1.1.1.381
   L-Allo-threonine + Nicotinamide adenine dinucleotide phosphate ⇌ L-2-Amino-3-oxobutanoate + H+ + Nicotinamide adenine dinucleotide phosphate - reduced  (cytosol)

4. Dihydrodipicolinate synthase
   L-Aspartate 4-semialdehyde + Pyruvate → 2,3-Dihydrodipicolinate + H+ + 2 H2O  (cytosol)
   Genes: WP_006786693.1

5. Dihydrodipicolinate reductase (NADPH), EC 1.3.1.26
   2,3-Dihydrodipicolinate + H+ + Nicotinamide adenine dinucleotide phosphate - reduced → Nicotinamide adenine dinucleotide phosphate + 2,3,4,5-Tetrahydrodipicolinate  (cytosol)
   Genes: WP_006787483.1

6. Tetrahydrodipicolinate succinylase, EC 2.3.1.117
   H2O + Succinyl-CoA + 2,3,4,5-Tetrahydrodipicolinate → Coenzyme A + N-Succinyl-2-L-amino-6-oxoheptanedioate  (cytosol)
   Genes: WP_006786417.1

7. Succinyldiaminopimelate transaminase, EC 2.6.1.17
   2-Oxoglutarate + N-Succinyl-LL-2,6-diaminoheptanedioate ⇌ L-Glutamate + N-Succinyl-2-L-amino-6-oxoheptanedioate  (cytosol)

8. Succinyl-diaminopimelate desuccinylase, EC 3.5.1.18
   H2O + N-Succinyl-LL-2,6-diaminoheptanedioate → LL-2,6-Diaminoheptanedioate + Succinate  (cytosol)
   Genes: WP_006787987.1

9. Diaminopimelate epimerase, EC 5.1.1.7
   LL-2,6-Diaminoheptanedioate ⇌ Meso-2,6-Diaminoheptanedioate  (cytosol)
   Genes: WP_006787436.1

10. Diaminopimelate decarboxylase, EC 4.1.1.20
   Meso-2,6-Diaminoheptanedioate + H+ → CO2 + L-Lysine  (cytosol)
   Genes: WP_006787438.1 or WP_006787798.1

11. Threonine synthase, EC 4.2.3.1
   H2O + O-Phospho-L-homoserine → Phosphate + L-Threonine  (cytosol)
   Genes: WP_006786944.1